Organism: Oceanidesulfovibrio marinus CS1, genome GCF_013085545.1 (Thermodesulfobacteriota); 11 of 21 orthologous groups of one pathway present.

- TufA, Translation elongation factor EF-Tu, a GTPase (COG0050): E8L03_RS01345 (WP_171266355.1, 397 aa)
- Pth, Peptidyl-tRNA hydrolase (COG0193; EC 3.1.1.29): E8L03_RS04610 (WP_144234697.1, 203 aa)
- PrfA, Protein chain release factor RF1 (COG0216): E8L03_RS17000 (WP_171267996.1, 357 aa)
- Efp, Translation elongation factor P (EF-P)/translation initiation factor 5A (eIF-5A) (COG0231): E8L03_RS03775 (WP_144234545.1, 188 aa)
- Tsf, Translation elongation factor EF-Ts (COG0264): E8L03_RS09575 (WP_144233447.1, 303 aa)
- InfC, Translation initiation factor IF-3 (COG0290): E8L03_RS13775 (WP_144234460.1, 176 aa)
- InfA, Translation initiation factor IF-1 (COG0361): E8L03_RS10715 (WP_144302795.1, 72 aa), E8L03_RS12440 (WP_144307099.1, 72 aa)
- FusA, Translation elongation factor EF-G, a GTPase (COG0480): E8L03_RS01340 (WP_144234833.1, 693 aa), E8L03_RS04440 (WP_144234664.1, 683 aa), E8L03_RS09555 (WP_144233451.1, 686 aa)
- InfB, Translation initiation factor IF-2, a GTPase (COG0532): E8L03_RS17590 (WP_171268052.1, 973 aa)
- PrfB, Protein chain release factor PrfB (COG1186): E8L03_RS00795 (WP_171266292.1, 145 aa), E8L03_RS03500 (WP_144307345.1, 371 aa)
- SelB, Selenocysteine-specific translation elongation factor SelB (COG3276): E8L03_RS10895 (WP_144305299.1, 639 aa)
Not found in this genome: SUI1 (COG0023), SUI2 (COG1093), GCD2 (COG1184), eRF1 (COG1503), GCD7 (COG1601), TIF6 (COG1976), EFB1 (COG2092), PrfC (COG4108), TEF1 (COG5256), GCD11 (COG5257)

Pathway or system: Translation factors.
